Organism: Ornithinibacillus caprae. Proteins placed by automatic annotation (unreviewed entries).

Sub-pathway: (S)-tetrahydrodipicolinate from L-aspartate
Step 1 of 4: aspartate kinase (EC 2.7.2.4). Genes: GMD78_02040 (A0A6N8FCA4), dapG (GMD78_15935, A0A6N8FJR0)
  L-aspartate + ATP = 4-phospho-L-aspartate + ADP [RHEA:23776]
Step 2 of 4: aspartate-semialdehyde dehydrogenase (EC 1.2.1.11). Genes: asd (GMD78_15940, A0A6N8FL36)
  L-aspartate 4-semialdehyde + phosphate + NADP(+) = 4-phospho-L-aspartate + NADPH + H(+) [RHEA:24284]
Step 3 of 4: 4-hydroxy-tetrahydrodipicolinate synthase (EC 4.3.3.7). Genes: hpaI (GMD78_11375, A0A6N8FKW1), dapA (GMD78_15930, A0A6N8FPR4)
  L-aspartate 4-semialdehyde + pyruvate = (2S,4S)-4-hydroxy-2,3,4,5-tetrahydrodipicolinate + H2O + H(+) [RHEA:34171]
Step 4 of 4: 4-hydroxy-tetrahydrodipicolinate reductase (EC 1.17.1.8). Genes: dapB (GMD78_02570, A0A6N8FF09)
  (S)-2,3,4,5-tetrahydrodipicolinate + NADP(+) + H2O = (2S,4S)-4-hydroxy-2,3,4,5-tetrahydrodipicolinate + NADPH + H(+) [RHEA:35331]
  (S)-2,3,4,5-tetrahydrodipicolinate + NAD(+) + H2O = (2S,4S)-4-hydroxy-2,3,4,5-tetrahydrodipicolinate + NADH + H(+) [RHEA:35323]

Sub-pathway: LL-2,6-diaminopimelate from (S)-tetrahydrodipicolinate (acetylase route)
Step 1 of 3: tetrahydrodipicolinate N-acetyltransferase (EC 2.3.1.89). Genes: dapD (GMD78_17800, A0A6N8FKP9)
  (S)-2,3,4,5-tetrahydrodipicolinate + acetyl-CoA + H2O = L-2-acetamido-6-oxoheptanedioate + CoA [RHEA:13085]
Step 3 of 3: N-acetyldiaminopimelate deacetylase (EC 3.5.1.47). Genes: GMD78_17795 (A0A6N8FQD5)
  N-acetyl-(2S,6S)-2,6-diaminopimelate + H2O = (2S,6S)-2,6-diaminopimelate + acetate [RHEA:20405]

Sub-pathway: DL-2,6-diaminopimelate from LL-2,6-diaminopimelate
Step 1 of 1: diaminopimelate epimerase (EC 5.1.1.7). Genes: dapF (GMD78_16725, A0A6N8FPF4)
  (2S,6S)-2,6-diaminopimelate = meso-2,6-diaminopimelate [RHEA:15393]

Sub-pathway: L-lysine from DL-2,6-diaminopimelate
Step 1 of 1: diaminopimelate decarboxylase (EC 4.1.1.20). Genes: lysA (GMD78_02250, A0A6N8FC29)
  meso-2,6-diaminopimelate + H(+) = L-lysine + CO2 [RHEA:15101]

Pathway: L-lysine biosynthesis via DAP pathway (amino-acid biosynthesis) in Ornithinibacillus caprae.
